Disease: Familial Myoclonus
Species: Mus musculus
Database: Rat Genome Database disease ontology annotations
Description: This inherited disease involves involuntary shock-like contractions, irregular in rhythm and amplitude, followed by relaxation, of a muscle or a group of muscles. This condition may be a feature of some central nervous system diseases.
Identifier: DOID:9009336
Synonyms: MYOCLONUS, FAMILIAL
Parent terms: is a Myoclonus
Child terms with annotated genes: Familial Myoclonus 2 (1); Familial Myoclonus 1 (1)
Evidence codes: ISO sequence orthology

Genes annotated directly (1):
- Nol3 (nucleolar protein 3 (apoptosis repressor with CARD domain)): ISO from ClinVar PMID:25741868

Further genes annotated to more specific terms (1):
- Scn8a (sodium channel, voltage-gated, type VIII, alpha)
